Phosphatidylinositol signaling pathway in Machaerirhynchus nigripectus

Class: Signal transduction. Proteins placed by automatic annotation (unreviewed entries).

Member. Genes: Inpp4a (MACNIG_R09071, A0A7K6J868)
  1D-myo-inositol 1,3,4-trisphosphate + H2O = 1D-myo-inositol 1,3-bisphosphate + phosphate [RHEA:43392]
  1D-myo-inositol 3,4-bisphosphate + H2O = 1D-myo-inositol 3-phosphate + phosphate [RHEA:43388]
